A KEGG organism pathway
Organism: Mycolicibacterium aurum (Prokaryotes > Bacteria > Actinomycetota > Mycolicibacterium)
Projected from a reference pathway through KEGG orthologs, so not all of it need apply to this organism.

Interactions and regulation (reference wiring, genes placed by orthology):
- Key: -> activation, -| inhibition, => induced expression, =| repressed expression, --- binding, -+- dissociation, ..> indirect effect, -/- lost interaction, ... state change.
- Sulfate/Thiosulfate is linked to the complex of cysA_2 + cysW_3 + cysW_4 (relation type not given)
- Orthophosphate is linked to the complex of pstB3 + pstA + pstC + pstS3 (relation type not given)
- L-Glutamine is linked to the complex of artM_5 + glnP (relation type not given)
- Lipopolysaccharide is linked to tagH (relation type not given)
- Taurine is linked to the complex of ssuB_1 + cmpB_1 + tauA (relation type not given)
- Alkanesulfonate is linked to the complex of ssuB_6 + ssuC_5 + ssuA (relation type not given)
- Spermidine/Putrescine is linked to the complex of potA_2/potA_4 + potB_1/potB_3 + ydcV_2/ydcV_3 + potF_2/potD_2 (relation type not given)
- Fe3+ is linked to the complex of fbpC_5 + cysW_2 + fbpA_2 (relation type not given)
- Molybdate is linked to the complex of fbpC2 + modB_2 + modA (relation type not given)
- L-Cystine is linked to the complex of tcyC_1 + tcyB (relation type not given)
- L-Glutamate is linked to the complex of artM_3 + gltK + yecS_1 + fliY_1 (relation type not given)
- 2-Aminoethylphosphonate is linked to the complex of modB_1 + cysA_1 + NCTC10437_00050 [phnS] + cysW_1 (relation type not given)
- Betaine/Choline/L-Proline is linked to the complex of proV_1/proV_2 + opuCC_1/opuCC_2 (relation type not given)
- L-Valine/L-Leucine/L-Isoleucine is linked to the complex of livF_1/livF_3/livF_4 + lptB_1/lptB_3/lptB_4 + lptB_4/NCTC10437_02153 [livM]/NCTC10437_02692 [livM] + livH_1/livH_3/livH_4 + braC_1/braC_2/braC_3 (relation type not given)
- Urea is linked to the complex of livF_2 + lptB_2 + livH_2 + amiC_1/amiC_2 (relation type not given)
- alpha,alpha-Trehalose/Maltose is linked to the complex of ycjP_3 + ugpA_3 (relation type not given)
- Glutathione is linked to the complex of gsiA_9 + oppC_2 + gsiC_4 (relation type not given)
- Phospholipid is linked to NCTC10437_02703 [mlaD] group (NCTC10437_02703 [mlaD], NCTC10437_02704 [mlaD], NCTC10437_03882 [mlaD], NCTC10437_03883 [mlaD], NCTC10437_03886 [mlaD], NCTC10437_04332 [mlaD], NCTC10437_04335 [mlaD], NCTC10437_04958 [mlaD], NCTC10437_04963 [mlaD]) (relation type not given)
- Coelichelin/Fe-enterobactin is linked to the complex of yfiY_2 + fepD + yusV_2 + fepG (relation type not given)
- D-Xylose is linked to the complex of rbsA + xylH_2 + xylF_3 (relation type not given)
- AI-2/D-Ribose/D-Xylose is linked to the complex of mglA_1/araG_1 + rbsC_1/rbsC_2/rbsC_3 + rbsB_1/alsB (relation type not given)
- D-Galactofuranose is linked to the complex of ytfQ + araG_2 + ytfT/yjfF (relation type not given)
- Cobalt ion is linked to the complex of NCTC10437_02146 [cbiQ] + nikMN + cbiO (relation type not given)
- Nickel is linked to the complex of NCTC10437_02146 [cbiQ] + nikMN + cbiO (relation type not given)
- D-Fructose is linked to the complex of mglA_2 + rbsC_5 + rbsB_2 (relation type not given)
- Biotin is linked to ecfT (relation type not given)

Genes:
- lptB_1 (NCTC10437_02154): branched-chain amino acid transporter ATP-binding protein [K01995]
- lptB_3 (NCTC10437_02693): ABC transporter--like protein [K01995]
- lptB_4 (NCTC10437_04804): branched-chain amino acid ABC transporter ATP-binding protein [K01995, K01998]
- livF_1 (NCTC10437_02155): branched-chain amino acid ABC transporter ATP-binding protein [K01996]
- livF_3 (NCTC10437_02694): ABC transporter--like protein [K01996]
- livF_4 (NCTC10437_04803): branched-chain amino acid ABC transporter ATP-binding protein [K01996]
- livH_1 (NCTC10437_02152): ABC-type branched-chain amino acid transport system, permease protein I [K01997]
- livH_3 (NCTC10437_02691): amino acid/amide ABC transporter membrane protein 1, HAAT family [K01997]
- livH_4 (NCTC10437_04805): branched-chain amino acid ABC-type transport system [K01997]
- NCTC10437_02153: branched-chain amino acid ABC transporter permease protein [K01998]
- NCTC10437_02692: inner-membrane translocator [K01998]
- braC_1 (NCTC10437_02151): hydrophobic amino acid ABC transporter [K01999]
- braC_2 (NCTC10437_02690): extracellular ligand-binding receptor [K01999]
- braC_3 (NCTC10437_04806): ABC transporter periplasmic protein [K01999]
- cbiO (NCTC10437_02147): cobalt/nickel transport system ATP-binding protein [K02006]
- nikMN (NCTC10437_02144): cobalt/nickel transport system permease protein [K02007]
- NCTC10437_02146: cobalt ABC transporter inner membrane subunit CbiQ [K02008]
- fbpC_5 (NCTC10437_02989): ABC transporter--like protein [K02010; EC 7.2.2.7]
- cysW_2 (NCTC10437_02990): iron(III) transport system permease protein [K02011]
- fbpA_2 (NCTC10437_02991): iron(III) transport system substrate-binding protein [K02012]
- fbpC2 (NCTC10437_02362): ABC-type sulfate/molybdate transport systems, ATPase component [K02017; EC 7.3.2.5]
- modB_2 (NCTC10437_02363): molybdate transport system permease protein [K02018]
- modA (NCTC10437_02364): molybdate transport system substrate-binding protein [K02020]
- pstB3 (NCTC10437_04847): phosphate ABC transporter ATP-binding protein [K02036; EC 7.3.2.1]
- pstC (NCTC10437_04849): phosphate transport system permease protein [K02037]
- pstA (NCTC10437_04848): phosphate transport system permease protein [K02038]
- pstS3 (NCTC10437_04850): phosphate transport system substrate-binding protein [K02040]
- cysA_2 (NCTC10437_03662): sulfate ABC transporter ATPase [K02045; EC 7.3.2.3]
- cysW_4 (NCTC10437_03664): sulfate/thiosulfate transport system permease protein [K02046]
- cysW_3 (NCTC10437_03663): sulfate/thiosulfate transport system permease protein [K02047]
- NCTC10437_02703: virulence factor Mce family protein [K02067]
- NCTC10437_02704: virulence factor Mce family protein [K02067]
- NCTC10437_03882: virulence factor Mce family protein [K02067]
- NCTC10437_03883: virulence factor Mce family protein [K02067]
- NCTC10437_03886: virulence factor Mce family protein [K02067]
- NCTC10437_04332: virulence factor Mce family protein [K02067]
- NCTC10437_04335: virulence factor Mce family protein [K02067]
- NCTC10437_04958: virulence factor Mce family protein [K02067]
- NCTC10437_04963: virulence factor Mce family protein [K02067]
- tcyB (NCTC10437_05315): L-cystine transport system substrate-binding protein [K02424, K10009]
- yddA_1 (NCTC10437_03038): vitamin B12/bleomycin/antimicrobial peptide transport system ATP-binding/permease protein [K02471]
- yddA_2 (NCTC10437_03039): vitamin B12/bleomycin/antimicrobial peptide transport system ATP-binding/permease protein [K02471]
- opuCC_1 (NCTC10437_03299): osmoprotectant transport system substrate-binding protein [K05845]
- opuCC_2 (NCTC10437_05346): osmoprotectant transport system substrate-binding protein [K05845]
- proV_1 (NCTC10437_03301): glycine betaine/L-proline ABC transporter ATPase [K05847; EC 7.6.2.9]
- proV_2 (NCTC10437_05345): ABC transporter--like protein [K05847; EC 7.6.2.9]
- tagH (NCTC10437_05378): ABC transporter-like protein [K09691; EC 7.5.2.14]
- ftsX (NCTC10437_01723): cell division transport system permease protein [K09811]
- ftsE (NCTC10437_01722): cell division transport system ATP-binding protein [K09812]
- fliY_1 (NCTC10437_02250): glutamate transport system substrate-binding protein [K10005]
- yecS_1 (NCTC10437_02249): glutamate transport system permease protein [K10006]
- gltK (NCTC10437_02248): glutamate transport system permease protein [K10007]
- artM_3 (NCTC10437_02251): ABC transporter--like protein [K10008; EC 7.4.2.1]
- tcyC_1 (NCTC10437_05316): ABC transporter--like protein [K10010; EC 7.4.2.1]
- glnP (NCTC10437_04431): glutamine transport system substrate-binding protein [K10036, K10037]
- artM_5 (NCTC10437_04432): ABC transporter-like protein [K10038; EC 7.4.2.1]
- ugpA_3 (NCTC10437_02372): trehalose/maltose transport system permease protein [K10237]
- ycjP_3 (NCTC10437_02371): trehalose/maltose transport system permease protein [K10238]
- rbsB_1 (NCTC10437_00322): ribose transport system substrate-binding protein [K10439]
- alsB (NCTC10437_01574): ribose transport system substrate-binding protein [K10439]
- rbsC_1 (NCTC10437_00321): ribose transport system permease protein [K10440]
- rbsC_2 (NCTC10437_01575): ribose transport system permease protein [K10440]
- rbsC_3 (NCTC10437_01576): ribose transport system permease protein [K10440]
- mglA_1 (NCTC10437_00320): monosaccharide ABC transporter ATP-binding protein, CUT2 family [K10441; EC 7.5.2.7]
- araG_1 (NCTC10437_01577): sugar ABC transporter, ATP-binding protein [K10441; EC 7.5.2.7]
- xylF_3 (NCTC10437_05053): D-xylose transport system substrate-binding protein [K10543]
- xylH_2 (NCTC10437_05051): D-xylose transport system permease protein [K10544]
- rbsA (NCTC10437_05052): sugar ABC transporter ATP-binding protein [K10545; EC 7.5.2.10]
- sbpA (NCTC10437_01855): putative multiple sugar transport system substrate-binding protein [K10546]
- xylH_1 (NCTC10437_01853): putative multiple sugar transport system permease protein [K10547]
- xylG (NCTC10437_01854): putative multiple sugar transport system ATP-binding protein [K10548; EC 7.5.2.-]
- rbsB_2 (NCTC10437_05671): fructose transport system substrate-binding protein [K10552]
- rbsC_5 (NCTC10437_05670): fructose transport system permease protein [K10553]
- mglA_2 (NCTC10437_05669): fructose transport system ATP-binding protein [K10554]
- araG_2 (NCTC10437_01857): ABC transporter ATP-binding protein [K10820; EC 7.5.2.9]
- ssuB_1 (NCTC10437_00120): ABC transporter--like protein [K10831; EC 7.6.2.7]
- potF_2 (NCTC10437_00560): spermidine/putrescine transport system substrate-binding protein [K11069]
- potD_2 (NCTC10437_03258): spermidine/putrescine transport system substrate-binding protein [K11069]
- ydcV_2 (NCTC10437_00558): spermidine/putrescine transport system permease protein [K11070]
- ydcV_3 (NCTC10437_03260): spermidine/putrescine transport system permease protein [K11070]
- potB_1 (NCTC10437_00559): spermidine/putrescine transport system permease protein [K11071]
- potB_3 (NCTC10437_03259): spermidine/putrescine transport system permease protein [K11071]
- potA_2 (NCTC10437_00562): Putrescine ABC transporter, ATP-binding protein [K11072; EC 7.6.2.11]
- potA_4 (NCTC10437_03257): spermidine/putrescine ABC transporter ATPase [K11072; EC 7.6.2.11]
- NCTC10437_00050: ABC-type Fe3+ transport system, periplasmic component [K11081]
- modB_1 (NCTC10437_00047): 2-aminoethylphosphonate transport system permease protein [K11082]
- cysW_1 (NCTC10437_00048): 2-aminoethylphosphonate transport system permease protein [K11083]
- cysA_1 (NCTC10437_00049): 2-aminoethylphosphonate transport system ATP-binding protein [K11084]
- amiC_1 (NCTC10437_02443): urea transport system substrate-binding protein [K11959]
- amiC_2 (NCTC10437_04812): urea transport system substrate-binding protein [K11959]
- livH_2 (NCTC10437_02442): urea transport system permease protein [K11960]
- lptB_2 (NCTC10437_02440): urea transport system ATP-binding protein [K11962]
- livF_2 (NCTC10437_02439): urea transport system ATP-binding protein [K11963]
- gsiC_4 (NCTC10437_04158): glutathione transport system permease protein [K13890]
- oppC_2 (NCTC10437_04159): glutathione transport system permease protein [K13891]
- gsiA_9 (NCTC10437_04160): glutathione transport system ATP-binding protein [K13892]
- tauA (NCTC10437_00119): taurine transport system substrate-binding protein [K15551]
- cmpB_1 (NCTC10437_00118): taurine transport system permease protein [K15552]
- ssuA (NCTC10437_05295): sulfonate transport system substrate-binding protein [K15553]
- ssuC_5 (NCTC10437_05296): sulfonate transport system permease protein [K15554]
- ssuB_6 (NCTC10437_05297): ABC transporter-like protein [K15555; EC 7.6.2.14]
- cydD (NCTC10437_02675): ATP-binding cassette, subfamily C, bacterial CydD [K16013]
- ecfT (NCTC10437_03607): energy-coupling factor transport system permease protein [K16785]
- sbp (NCTC10437_03665): sulfate/thiosulfate transport system substrate-binding protein [K23163]
- fepD (NCTC10437_03239): iron-siderophore transport system permease protein [K23186]
- fepG (NCTC10437_03240): iron-siderophore transport system permease protein [K23187]
- yusV_2 (NCTC10437_03241): Ferric enterobactin ABC transporter, ATP-binding protein FepC [K23188; EC 7.2.2.17, 7.2.2.-]
- ytfQ (NCTC10437_01856): galactofuranose transport system substrate-binding protein [K23508]
- ytfT (NCTC10437_01858): galactofuranose transport system permease protein [K23509]
- yjfF (NCTC10437_01859): galactofuranose transport system permease protein [K23509]
- yfiY_2 (NCTC10437_03247): iron-siderophore transport system substrate-binding protein [K25286]

The pathway described above: ABC transporters - Mycolicibacterium aurum
KEGG pathway mauu02010
Class: Environmental Information Processing > Membrane transport
